Arabinogalactan biosynthesis - Mycobacterium - Mycobacterium adipatum
KEGG pathway madi00572
Organism: Mycobacterium adipatum (Prokaryotes > Bacteria > Actinomycetota > Mycobacterium)
Projected from a reference pathway through KEGG orthologs, so not all of it need apply to this organism.
Only part of this genome's gene assignments is listed here.
Class: Metabolism > Glycan biosynthesis and metabolism

Just like lipoarabinomannan (map00571), arabinogalactan (AG) is a major heteropolysaccharide found on the mycobacterium cell wall. AG consists of a linear galactan chain of galactofuranosyl (Galf) residues covalently connected to peptidoglycan (PG), with branches of three similar arabinan chains comprising arabinofuranosyl (Araf) residues. The non-reducing ends of arabinans are often covalently attached to the long fatty acids of mycolic acids. Thus, the covalently linked network of PG and mycolylated AG, termed the mycolyl-arabinogalactan-peptidoglycan (mAGP) complex, forms an exceptionally robust cell wall and provides a permeability barrier to antibiotics.

Galactofuranan biosynthesis, decaprenyl phosphate + UDP-GlcNAc (+ dTDP-Rha/UDP-Galf) => GL-5 (module M00888, complete in this genome)
1. Decaprenol phosphate + UDP-N-acetyl-D-glucosamine => GlcNAc-pyrophosphoryldecaprenol. UDP-N-acetyl-D-glucosamine + Decaprenol phosphate <=> UMP + GlcNAc-pyrophosphoryldecaprenol (R12075, EC 2.7.8.35). Catalysed by UDP-GlcNAc:undecaprenyl-phosphate/decaprenyl-phosphate GlcNAc-1-phosphate transferase: A7U43_10670.
2. GlcNAc-pyrophosphoryldecaprenol + dTDP-L-rhamnose => Rhamnosyl-N-acetyl-glucosaminyl-decaprenyl diphosphate. dTDP-L-rhamnose + GlcNAc-pyrophosphoryldecaprenol <=> dTDP + Rhamnosyl-N-acetyl-glucosaminyl-decaprenyl diphosphate (R12077, EC 2.4.1.289). Catalysed by N-acetylglucosaminyl-diphospho-decaprenol L-rhamnosyltransferase: A7U43_23075.
3. Rhamnosyl-N-acetyl-glucosaminyl-decaprenyl diphosphate + UDP-alpha-D-galactofuranose => Glycolipid 3. UDP-alpha-D-galactofuranose + Rhamnosyl-N-acetyl-glucosaminyl-decaprenyl diphosphate <=> UDP + Glycolipid 3 (R12078, EC 2.4.1.287). Catalysed by rhamnopyranosyl-N-acetylglucosaminyl-diphospho-decaprenol beta-1,3/1,4-galactofuranosyltransferase: A7U43_04925.
4. Glycolipid 3 => Glycolipid 4. UDP-alpha-D-galactofuranose + Glycolipid 3 <=> UDP + Glycolipid 4 (R12079, EC 2.4.1.287). Catalysed by rhamnopyranosyl-N-acetylglucosaminyl-diphospho-decaprenol beta-1,3/1,4-galactofuranosyltransferase: A7U43_04925.
5. Glycolipid 4 => Glycolipid 5. UDP-alpha-D-galactofuranose + Glycolipid 4 <=> UDP + Glycolipid 5 (R12080, EC 2.4.1.288). Catalysed by galactofuranosylgalactofuranosylrhamnosyl-N-acetylglucosaminyl-diphospho-decaprenol beta-1,5/1,6-galactofuranosyltransferase: A7U43_04755.

Further reactions
- AGP + Trehalose monomycolate => mAGP. Trehalose monomycolate + AGP <=> alpha,alpha-Trehalose + mAGP (R13278, EC 2.3.1.-). Catalysed by diacylglycerol O-acyltransferase / trehalose O-mycolyltransferase / mycolyltransferase Ag85: A7U43_04775, A7U43_04780, A7U43_15350, A7U43_15695, A7U43_19335, A7U43_22170.

Other genes on the map
- A7U43_04835: arabinosyltransferase [K11385; EC 2.4.2.-]
- A7U43_04855: arabinofuranosyltransferase [K13686; EC 2.4.2.46]
- A7U43_18495: hypothetical protein [K16647; EC 2.4.2.47]

Modules complete in this genome
- Galactofuranan biosynthesis, decaprenyl phosphate + UDP-GlcNAc (+ dTDP-Rha/UDP-Galf) => GL-5 (M00888)
